Organism: Fusarium tricinctum. Proteins placed by automatic annotation (unreviewed entries).

Sub-pathway: 5-amino-1-(5-phospho-D-ribosyl)imidazole from N(2)-formyl-N(1)-(5-phospho-D-ribosyl)glycinamide
Step 1 of 2: phosphoribosylformylglycinamidine synthase (EC 6.3.5.3). Genes: BKA59DRAFT_404052 (A0A8K0W8Q9)
  N(2)-formyl-N(1)-(5-phospho-beta-D-ribosyl)glycinamide + L-glutamine + ATP + H2O = 2-formamido-N(1)-(5-O-phospho-beta-D-ribosyl)acetamidine + L-glutamate + ADP + phosphate + H(+) [RHEA:17129]
Step 2 of 2: phosphoribosylformylglycinamidine cyclo-ligase (EC 6.3.3.1). Genes: BKA59DRAFT_496801 (A0A8K0RPL9), BKA59DRAFT_501962 (A0A8K0RTF5)
  2-formamido-N(1)-(5-O-phospho-beta-D-ribosyl)acetamidine + ATP = 5-amino-1-(5-phospho-beta-D-ribosyl)imidazole + ADP + phosphate + H(+) [RHEA:23032]
Step 2 of 2: phosphoribosylformylglycinamidine cyclo-ligase (EC 6.3.3.1); phosphoribosylamine--glycine ligase (EC 6.3.4.13). Genes: BKA59DRAFT_35793 (A0A8K0SD27)
  2-formamido-N(1)-(5-O-phospho-beta-D-ribosyl)acetamidine + ATP = 5-amino-1-(5-phospho-beta-D-ribosyl)imidazole + ADP + phosphate + H(+) [RHEA:23032]
  5-phospho-beta-D-ribosylamine + glycine + ATP = N(1)-(5-phospho-beta-D-ribosyl)glycinamide + ADP + phosphate + H(+) [RHEA:17453]

Sub-pathway: 5-amino-1-(5-phospho-D-ribosyl)imidazole-4-carboxylate from 5-amino-1-(5-phospho-D-ribosyl)imidazole (carboxylase route)
Step 1 of 1: phosphoribosylaminoimidazole carboxylase (EC 4.1.1.21). Genes: BKA59DRAFT_409666 (A0A8K0S6K7)
  5-amino-1-(5-phospho-D-ribosyl)imidazole-4-carboxylate + H(+) = 5-amino-1-(5-phospho-beta-D-ribosyl)imidazole + CO2 [RHEA:10792]

Sub-pathway: 5-amino-1-(5-phospho-D-ribosyl)imidazole-4-carboxamide from 5-amino-1-(5-phospho-D-ribosyl)imidazole-4-carboxylate
Step 2 of 2: adenylosuccinate lyase (EC 4.3.2.2). Genes: BKA59DRAFT_388916 (A0A8K0WEJ7)
  (2S)-2-[5-amino-1-(5-phospho-beta-D-ribosyl)imidazole-4-carboxamido]succinate = 5-amino-1-(5-phospho-beta-D-ribosyl)imidazole-4-carboxamide + fumarate [RHEA:23920]
  N(6)-(1,2-dicarboxyethyl)-AMP = fumarate + AMP [RHEA:16853]

Sub-pathway: IMP from 5-formamido-1-(5-phospho-D-ribosyl)imidazole-4-carboxamide
Step 1 of 1: IMP cyclohydrolase (EC 3.5.4.10); phosphoribosylaminoimidazolecarboxamide formyltransferase (EC 2.1.2.3). Genes: BKA59DRAFT_451112 (A0A8K0S840)
  IMP + H2O = 5-formamido-1-(5-phospho-D-ribosyl)imidazole-4-carboxamide [RHEA:18445]
  (6R)-10-formyltetrahydrofolate + 5-amino-1-(5-phospho-beta-D-ribosyl)imidazole-4-carboxamide = 5-formamido-1-(5-phospho-D-ribosyl)imidazole-4-carboxamide + (6S)-5,6,7,8-tetrahydrofolate [RHEA:22192]

Sub-pathway: N(1)-(5-phospho-D-ribosyl)glycinamide from 5-phospho-alpha-D-ribose 1-diphosphate
Step 1 of 2: amidophosphoribosyltransferase (EC 2.4.2.14). Genes: BKA59DRAFT_482165 (A0A8K0RTV8)
  5-phospho-beta-D-ribosylamine + L-glutamate + diphosphate = 5-phospho-alpha-D-ribose 1-diphosphate + L-glutamine + H2O [RHEA:14905]

Not placed at a step:
Other members. Genes: BKA59DRAFT_271148 (A0A8K0RRX2)

Pathway: IMP biosynthesis via de novo pathway (purine metabolism) in Fusarium tricinctum.
